# Coenzyme metabolism > chlorophyll metabolism > chlorophyll biosynthesis > magnesium-chelatase complex > component CHLD

Organism: Oropetium thomaeum
Source: MapMan bin assignment (PLAZA 5.0)

Genes assigned to this bin (1):
- Ot_Chr10_g17062

Identifier: 7.13.1.1.1
Parent bin: Coenzyme metabolism > chlorophyll metabolism > chlorophyll biosynthesis > magnesium-chelatase complex
